A KEGG organism pathway
Organism: Leclercia sp. W17 (Prokaryotes > Bacteria > Enterobacteria > Leclercia)
Derived from the reference map by orthology, which does not show that the pathway is active here.

Reaction sequence 1 (genes listed for only part of it)
1) L-Glutamate => 4-Aminobutanoate. Reaction R00261. No gene is listed for this step.
2) 4-Aminobutanoate <=> Succinate semialdehyde. 4-Aminobutanoate + 2-Oxoglutarate <=> Succinate semialdehyde + L-Glutamate (R01648, EC 2.6.1.19). Catalysed by 4-aminobutyrate aminotransferase / (S)-3-amino-2-methylpropionate transaminase / 5-aminovalerate transaminase: DVA44_21240.
3) Succinate semialdehyde => Succinate. Succinate semialdehyde + NAD+ + H2O <=> Succinate + NADH + H+ (R00713, EC 1.2.1.16, 1.2.1.24). Catalysed by succinate-semialdehyde dehydrogenase / glutarate-semialdehyde dehydrogenase: DVA44_02475, DVA44_20965, DVA44_21235; succinate-semialdehyde dehydrogenase: DVA44_12335. Alternatively: Succinate semialdehyde + NADP+ + H2O <=> Succinate + NADPH + H+ (R00714, EC 1.2.1.16, 1.2.1.79). Catalysed by succinate-semialdehyde dehydrogenase / glutarate-semialdehyde dehydrogenase: DVA44_02475, DVA44_20965, DVA44_21235; succinate-semialdehyde dehydrogenase: DVA44_12335.

Further reactions
* Acetyl-CoA <=> Acetoacetyl-CoA. 2 Acetyl-CoA <=> CoA + Acetoacetyl-CoA (R00238, EC 2.3.1.9). Catalysed by acetyl-CoA C-acetyltransferase: DVA44_04385.
* Succinate <=> Fumarate. Quinone + Succinate <=> Hydroquinone + Fumarate (R02164, EC 1.3.5.1). Catalysed by succinate dehydrogenase flavoprotein subunit: DVA44_17225; succinate dehydrogenase iron-sulfur subunit: DVA44_17220; succinate dehydrogenase cytochrome b subunit: DVA44_17235; succinate dehydrogenase membrane anchor subunit: DVA44_17230; succinate dehydrogenase flavoprotein subunit: DVA44_21790; succinate dehydrogenase iron-sulfur subunit: DVA44_21795; succinate dehydrogenase subunit C: DVA44_21800; succinate dehydrogenase subunit D: DVA44_21805.
* (R)-Malate <=> Pyruvate. (R)-Malate + NAD+ <=> Pyruvate + CO2 + NADH + H+ (R00215, EC 1.1.1.83). Catalysed by tartrate dehydrogenase/decarboxylase / D-malate dehydrogenase: DVA44_11800.
* Pyruvate => Acetyl-CoA. Acetyl-CoA + Formate <=> CoA + Pyruvate (R00212, EC 2.3.1.54). Catalysed by formate C-acetyltransferase: pflB (DVA44_16055).
* Pyruvate => (S)-2-Acetolactate. (S)-2-Acetolactate + CO2 <=> 2 Pyruvate (R00226, EC 2.2.1.6). Catalysed by acetolactate synthase I/II/III large subunit: DVA44_00150, DVA44_04060, DVA44_20215, DVA44_22915; acetolactate synthase I/III small subunit: DVA44_00155, DVA44_20210; acetolactate synthase II small subunit: DVA44_22910.
* Pyruvate => Acetyl-CoA. 2 Reduced ferredoxin + Acetyl-CoA + CO2 + 2 H+ <=> 2 Oxidized ferredoxin + Pyruvate + CoA (R01196, EC 1.2.7.1). Catalysed by pyruvate-ferredoxin/flavodoxin oxidoreductase: nifJ (DVA44_10800).
* Butanal => Butanoyl-CoA. Butanal + CoA + NAD+ <=> Butanoyl-CoA + NADH + H+ (R01172, EC 1.2.1.10). Catalysed by acetaldehyde dehydrogenase / alcohol dehydrogenase: DVA44_10005.
* Crotonoyl-CoA <=> (S)-3-Hydroxybutanoyl-CoA. (S)-3-Hydroxybutanoyl-CoA <=> Crotonoyl-CoA + H2O (R03026, EC 4.2.1.17). Catalysed by enoyl-CoA hydratase: DVA44_10890; 3-hydroxyacyl-CoA dehydrogenase / enoyl-CoA hydratase / 3-hydroxybutyryl-CoA epimerase: fadJ (DVA44_06730); 3-hydroxyacyl-CoA dehydrogenase / enoyl-CoA hydratase / 3-hydroxybutyryl-CoA epimerase / enoyl-CoA isomerase: fadB (DVA44_22555).
* (S)-3-Hydroxybutanoyl-CoA <=> Acetoacetyl-CoA. (S)-3-Hydroxybutanoyl-CoA + NAD+ <=> Acetoacetyl-CoA + NADH + H+ (R01975, EC 1.1.1.35). Catalysed by 3-hydroxyacyl-CoA dehydrogenase / enoyl-CoA hydratase / 3-hydroxybutyryl-CoA epimerase: fadJ; 3-hydroxyacyl-CoA dehydrogenase / enoyl-CoA hydratase / 3-hydroxybutyryl-CoA epimerase / enoyl-CoA isomerase: fadB.
* (S)-3-Hydroxybutanoyl-CoA <=> Acetoacetyl-CoA. (S)-3-Hydroxybutanoyl-CoA + NADP+ <=> Acetoacetyl-CoA + NADPH + H+ (R01976, EC 1.1.1.157). Catalysed by 3-hydroxybutyryl-CoA dehydrogenase: paaC (DVA44_10900).
* (S)-3-Hydroxybutanoyl-CoA <=> (R)-3-Hydroxybutanoyl-CoA (R03276, EC 5.1.2.3). Catalysed by 3-hydroxyacyl-CoA dehydrogenase / enoyl-CoA hydratase / 3-hydroxybutyryl-CoA epimerase: fadJ; 3-hydroxyacyl-CoA dehydrogenase / enoyl-CoA hydratase / 3-hydroxybutyryl-CoA epimerase / enoyl-CoA isomerase: fadB.
* 4-Hydroxybutanoic acid <=> Succinate semialdehyde. 4-Hydroxybutanoic acid + NAD+ <=> Succinate semialdehyde + NADH + H+ (R01644, EC 1.1.1.61). Catalysed by 4-hydroxybutyrate dehydrogenase / sulfolactaldehyde 3-reductase: DVA44_23385.

Name of this pathway: Butanoate metabolism - Leclercia sp. W17
KEGG pathway lee00650
Class: Metabolism > Carbohydrate metabolism
